Nitrogen metabolism in Kocuria kristinae NBRC 15354
Subsystem of EMBL GEMs Kocuria kristinae NBRC 15354, a genome-scale metabolic model of Kocuria kristinae NBRC 15354. It holds 4 reactions and 3 genes.
The model file names no subsystems; reactions are grouped by the subsystem or pathway that their identifiers have in BiGG, VMH, KEGG or MetaCyc, so a group may be only a fragment of its pathway.

reaction | equation | compartment | EC | gene rule | PMID
GLYCL 2 | CO2 + 5,10-Methylenetetrahydrofolate + NADH + Ammonium => Glycine + NAD+ + 5,6,7,8-Tetrahydrofolate | cytosol | 2.1.2.10 | WP_061225619.1 | -
Carboxylic acid dissociation | CO2 + H2O <=> Carbonic acid | cytosol | - | WP_058730208.1 | -
Nitric oxide dioxygenase | NADH + 2 Nitric oxide + 2 O2 => H+ + NAD+ + 2 Nitrate | cytosol | 1.14.12.17 | I6G21_RS05955 | -
Nitric oxide dioxygenase | NADPH + 2 Nitric oxide + 2 O2 => H+ + NADP+ + 2 Nitrate | cytosol | 1.14.12.17 | I6G21_RS05955 | -